One subsystem of EMBL GEMs Urinacoccus massiliensis FC2, a genome-scale metabolic model of Urinacoccus massiliensis FC2: 90 reactions and 9 genes.
The model file names no subsystems; reactions are grouped by the subsystem or pathway that their identifiers have in BiGG, VMH, KEGG or MetaCyc, so a group may be only a fragment of its pathway.

- 2-Acyl-sn-glycero-3-phosphoethanolamine (n-C14:0) + ATP + Tetradecanoate (n-C14:0) -> AMP + Phosphatidylethanolamine (ditetradecanoyl, n-C14:0) + Diphosphate in the cytosol. 2-acyl-glycerophospho-ethanolamine acyltransferase (n-C14:0), no gene assigned.
- 2-Acyl-sn-glycero-3-phosphoethanolamine (n-C18:1) + ATP + Octadecenoate (n-C18:1) -> AMP + Phosphatidylethanolamine (dioctadec-11-enoyl, n-C18:1) + Diphosphate in the cytosol. 2-acyl-glycerophospho-ethanolamine acyltransferase (n-C18:1), no gene assigned.
- Dodecanoyl-ACP (n-C12:0ACP) + H+ + Phosphate -> Acyl carrier protein + Dodecanoly-phosphate (n-C12:0) in the cytosol. Acyl-(acyl carrier protein):phosphate acyltransferase (C12:0), encoded by WP_072469181.1.
- Dodecanoly-phosphate (n-C12:0) + Glycerol 3-phosphate -> 1-dodecanoyl-sn-glycerol 3-phosphate + H+ + Phosphate in the cytosol. Acyl-phosphate:glycerol-3-phosphate acyltransferase (C12:0), encoded by WP_072469277.1.
- 1-dodecanoyl-sn-glycerol 3-phosphate + Dodecanoyl-ACP (n-C12:0ACP) -> Acyl carrier protein + 1,2-didodecanoyl-sn-glycerol 3-phosphate in the cytosol. 1-tetradecanoyl-sn-glycerol 3-phosphate O-acyltransferase (n-C12:0) (EC 2.3.1.51), no gene assigned.
- CTP + H+ + 1,2-didodecanoyl-sn-glycerol 3-phosphate -> CDP-1,2-didodecanoylglycerol + Diphosphate in the cytosol. CDP-diacylglycerol synthetase (n-C12:0) (EC 2.7.7.41), encoded by WP_072469215.1 or WP_072469222.1.
- CDP-1,2-didodecanoylglycerol + Glycerol 3-phosphate -> CMP + H+ + Phosphatidylglycerophosphate (didodecanoyl, n-C12:0) in the cytosol. Phosphatidylglycerol synthase (n-C12:0) (EC 2.7.8.5), encoded by WP_072469228.1.
- H2O + Phosphatidylglycerophosphate (didodecanoyl, n-C12:0) -> Phosphatidylglycerol (didodecanoyl, n-C12:0) + Phosphate in the cytosol. Phosphatidylglycerol phosphate phosphatase (n-C14:0) (EC 3.1.3.27), no gene assigned.
- H+ + Palmitoyl-ACP (n-C16:0ACP) + Phosphate -> Acyl carrier protein + Hexadecanoyl-phosphate (n-C16:0) in the cytosol. Acyl-(acyl carrier protein):phosphate acyltransferase (C16:0), encoded by WP_072469181.1.
- Glycerol 3-phosphate + Hexadecanoyl-phosphate (n-C16:0) -> 1-hexadecanoyl-sn-glycerol 3-phosphate + H+ + Phosphate in the cytosol. Acyl-phosphate:glycerol-3-phosphate acyltransferase (C16:0), encoded by WP_072469277.1.
- 1-hexadecanoyl-sn-glycerol 3-phosphate + Palmitoyl-ACP (n-C16:0ACP) -> Acyl carrier protein + 1,2-dihexadecanoyl-sn-glycerol 3-phosphate in the cytosol. 1-hexadecanoyl-sn-glycerol 3-phosphate O-acyltransferase (n-C16:0) (EC 2.3.1.51), no gene assigned.
- CTP + H+ + 1,2-dihexadecanoyl-sn-glycerol 3-phosphate -> CDP-1,2-dihexadecanoylglycerol + Diphosphate in the cytosol. CDP-diacylglycerol synthetase (n-C16:0) (EC 2.7.7.41), encoded by WP_072469215.1 or WP_072469222.1.
- CDP-1,2-dihexadecanoylglycerol + Glycerol 3-phosphate -> CMP + H+ + Phosphatidylglycerophosphate (dihexadecanoyl, n-C16:0) in the cytosol. Phosphatidylglycerol synthase (n-C16:0) (EC 2.7.8.5), encoded by WP_072469228.1.
- H2O + Phosphatidylglycerophosphate (dihexadecanoyl, n-C16:0) -> Phosphatidylglycerol (dihexadecanoyl, n-C16:0) + Phosphate in the cytosol. Phosphatidylglycerol phosphate phosphatase (n-C16:0) (EC 3.1.3.27), no gene assigned.
- CDP-1,2-dihexadecanoylglycerol + L-Serine -> CMP + H+ + Phosphatidylserine (dihexadecanoyl, n-C16:0) in the cytosol. Phosphatidylserine syntase (n-C16:0) (EC 2.7.8.8), no gene assigned.
- H+ + Phosphatidylserine (dihexadecanoyl, n-C16:0) -> CO2 + Phosphatidylethanolamine (dihexadecanoyl, n-C16:0) in the cytosol. Phosphatidylserine decarboxylase (n-C16:0) (EC 4.1.1.65), no gene assigned.
- H+ + Cis-hexadec-9-enoyl-[acyl-carrier protein] (n-C16:1) + Phosphate -> Acyl carrier protein + Hexadecanoyl-phosphate (n-C16:1) in the cytosol. Acyl-(acyl carrier protein):phosphate acyltransferase (C16:1), encoded by WP_072469181.1.
- Glycerol 3-phosphate + Hexadecanoyl-phosphate (n-C16:1) -> 1-hexadec-9-enoyl-sn-glycerol 3-phosphate + H+ + Phosphate in the cytosol. Acyl-phosphate:glycerol-3-phosphate acyltransferase (C16:1), encoded by WP_072469277.1.
- 1-hexadec-9-enoyl-sn-glycerol 3-phosphate + Cis-hexadec-9-enoyl-[acyl-carrier protein] (n-C16:1) -> Acyl carrier protein + 1,2-dihexadec-9-enoyl-sn-glycerol 3-phosphate in the cytosol. 1-hexadec-7-enoyl-sn-glycerol 3-phosphate O-acyltransferase (n-C16:1) (EC 2.3.1.51), no gene assigned.
- CTP + H+ + 1,2-dihexadec-9-enoyl-sn-glycerol 3-phosphate -> CDP-1,2-dihexadec-9-enoylglycerol + Diphosphate in the cytosol. CDP-diacylglycerol synthetase (n-C16:1) (EC 2.7.7.41), encoded by WP_072469215.1 or WP_072469222.1.
- CDP-1,2-dihexadec-9-enoylglycerol + Glycerol 3-phosphate -> CMP + H+ + Phosphatidylglycerophosphate (dihexadec-9-enoyl, n-C16:1) in the cytosol. Phosphatidylglycerol synthase (n-C16:1) (EC 2.7.8.5), encoded by WP_072469228.1.
- H2O + Phosphatidylglycerophosphate (dihexadec-9-enoyl, n-C16:1) -> Phosphatidylglycerol (dihexadec-9-enoyl, n-C16:1) + Phosphate in the cytosol. Phosphatidylglycerol phosphate phosphatase (n-C16:1) (EC 3.1.3.27), no gene assigned.
- H+ + Octadecanoyl-ACP (n-C18:0ACP) + Phosphate -> Acyl carrier protein + Octadecanoyl-phosphate (n-C18:0) in the cytosol. Acyl-(acyl carrier protein):phosphate acyltransferase (C18:0), encoded by WP_072469181.1.
- Glycerol 3-phosphate + Octadecanoyl-phosphate (n-C18:0) -> 1-octadecanoyl-sn-glycerol 3-phosphate + H+ + Phosphate in the cytosol. Acyl-phosphate:glycerol-3-phosphate acyltransferase (C18:0), encoded by WP_072469277.1.
- 1-octadecanoyl-sn-glycerol 3-phosphate + Octadecanoyl-ACP (n-C18:0ACP) -> Acyl carrier protein + 1,2-dioctadecanoyl-sn-glycerol 3-phosphate in the cytosol. 1-octadecanoyl-sn-glycerol 3-phosphate O-acyltransferase (n-C18:0) (EC 2.3.1.51), no gene assigned.
- CTP + H+ + 1,2-dioctadecanoyl-sn-glycerol 3-phosphate -> CDP-1,2-dioctadecanoylglycerol + Diphosphate in the cytosol. CDP-diacylglycerol synthetase (n-C18:0) (EC 2.7.7.41), encoded by WP_072469215.1 or WP_072469222.1.
- CDP-1,2-dioctadecanoylglycerol + Glycerol 3-phosphate -> CMP + H+ + Phosphatidylglycerophosphate (dioctadecanoyl, n-C18:0) in the cytosol. Phosphatidylglycerol synthase (n-C18:0) (EC 2.7.8.5), encoded by WP_072469228.1.
- H2O + Phosphatidylglycerophosphate (dioctadecanoyl, n-C18:0) -> Phosphatidylglycerol (dioctadecanoyl, n-C18:0) + Phosphate in the cytosol. Phosphatidylglycerol phosphate phosphatase (n-C18:0) (EC 3.1.3.27), no gene assigned.
- CDP-1,2-dioctadecanoylglycerol + L-Serine -> CMP + H+ + Phosphatidylserine (dioctadecanoyl, n-C18:0) in the cytosol. Phosphatidylserine syntase (n-C18:0) (EC 2.7.8.8), no gene assigned.
- H+ + Phosphatidylserine (dioctadecanoyl, n-C18:0) -> CO2 + Phosphatidylethanolamine (dioctadecanoyl, n-C18:0) in the cytosol. Phosphatidylserine decarboxylase (n-C18:0) (EC 4.1.1.65), no gene assigned.
- 1,2-Diacyl-sn-glycerol (didodecanoyl, n-C12:0) + ATP -> ADP + H+ + 1,2-didodecanoyl-sn-glycerol 3-phosphate in the cytosol. Diacylglycerol kinase (n-C12:0), encoded by WP_072469342.1 or WP_083553300.1.
- 1,2-Diacyl-sn-glycerol (ditetradecanoyl, n-C14:0) + ATP -> ADP + H+ + 1,2-ditetradecanoyl-sn-glycerol 3-phosphate in the cytosol. Diacylglycerol kinase (n-C14:0), encoded by WP_072469342.1 or WP_083553300.1.
- CTP + H+ + 1,2-ditetradecanoyl-sn-glycerol 3-phosphate -> CDP-1,2-ditetradecanoylglycerol + Diphosphate in the cytosol. CDP-diacylglycerol synthetase (n-C14:0) (EC 2.7.7.41), encoded by WP_072469215.1 or WP_072469222.1.
- CDP-1,2-ditetradecanoylglycerol + Glycerol 3-phosphate -> CMP + H+ + Phosphatidylglycerophosphate (ditetradecanoyl, n-C14:0) in the cytosol. Phosphatidylglycerol synthase (n-C14:0), encoded by WP_072469228.1.
- H2O + Phosphatidylglycerophosphate (ditetradecanoyl, n-C14:0) -> Phosphatidylglycerol (ditetradecanoyl, n-C14:0) + Phosphate in the cytosol. Phosphatidylglycerol phosphate phosphatase (n-C14:0), no gene assigned.
- 1,2-Diacyl-sn-glycerol (ditetradec-7-enoyl, n-C14:1) + ATP -> ADP + H+ + 1,2-ditetradec-7-enoyl-sn-glycerol 3-phosphate in the cytosol. Diacylglycerol kinase (n-C14:1), encoded by WP_083553300.1.
- 1,2-Diacyl-sn-glycerol (dihexadecanoyl, n-C16:0) + ATP -> ADP + H+ + 1,2-dihexadecanoyl-sn-glycerol 3-phosphate in the cytosol. Diacylglycerol kinase (n-C16:0) (EC 2.7.1.107), encoded by WP_072469342.1 or WP_083553300.1.
- 1,2-Diacyl-sn-glycerol (dihexadec-9-enoyl, n-C16:1) + ATP -> ADP + H+ + 1,2-dihexadec-9-enoyl-sn-glycerol 3-phosphate in the cytosol. Diacylglycerol kinase (n-C16:1), encoded by WP_072469342.1 or WP_083553300.1.
- 1,2-Diacyl-sn-glycerol (dioctadecanoyl, n-C18:0) + ATP -> ADP + H+ + 1,2-dioctadecanoyl-sn-glycerol 3-phosphate in the cytosol. Diacylglycerol kinase (n-C18:0), encoded by WP_072469342.1 or WP_083553300.1.
- 1,2-Diacyl-sn-glycerol (dioctadec-11-enoyl, n-C18:1) + ATP -> ADP + H+ + 1,2-dioctadec-11-enoyl-sn-glycerol 3-phosphate in the cytosol. Diacylglycerol kinase (n-C18:1), encoded by WP_072469342.1 or WP_083553300.1.
- CTP + H+ + 1,2-dioctadec-11-enoyl-sn-glycerol 3-phosphate -> CDP-1,2-dioctadec-11-enoylglycerol + Diphosphate in the cytosol. CDP-diacylglycerol synthetase (n-C18:1) (EC 2.7.7.41), encoded by WP_072469215.1 or WP_072469222.1.
- CDP-1,2-dioctadec-11-enoylglycerol + Glycerol 3-phosphate -> CMP + H+ + Phosphatidylglycerophosphate (dioctadec-11-enoyl, n-C18:1) in the cytosol. Phosphatidylglycerol synthase (n-C18:1) (EC 2.7.8.5), encoded by WP_072469228.1.
- H2O + Phosphatidylglycerophosphate (dioctadec-11-enoyl, n-C18:1) -> Phosphatidylglycerol (dioctadec-11-enoyl, n-C18:1) + Phosphate in the cytosol. Phosphatidylglycerol phosphate phosphatase (n-C18:1) (EC 3.1.3.27), no gene assigned.
- 2-dodecanoyl-sn-glycerol 3-phosphate + H2O -> Dodecanoate (n-C12:0) + Glycerol 3-phosphate + 2 H+ in the cytosol. Lysophospholipase L2 (2-acylglycerophosphotidate, n-C12:0) (EC 3.1.1.5), no gene assigned.
- 2-Acyl-sn-glycero-3-phosphoethanolamine (n-C12:0) + ATP + Dodecanoate (n-C12:0) -> AMP + Phosphatidylethanolamine (didodecanoyl, n-C12:0) + Diphosphate in the cytosol. 2-acyl-glycerophospho-ethanolamine acyltransferase (n-C12:0), no gene assigned.
- Dodecanoyl-ACP (n-C12:0ACP) + Glycerol 3-phosphate -> 1-dodecanoyl-sn-glycerol 3-phosphate + Acyl carrier protein in the cytosol. Glycerol-3-phosphate acyltransferase (C12:0) (EC 2.3.1.15), encoded by WP_072469181.1.
- Glycerol 3-phosphate + Palmitoyl-ACP (n-C16:0ACP) -> 1-hexadecanoyl-sn-glycerol 3-phosphate + Acyl carrier protein in the cytosol. Glycerol-3-phosphate acyltransferase (C16:0) (EC 2.3.1.15), encoded by WP_072469181.1.
- Glycerol 3-phosphate + Cis-hexadec-9-enoyl-[acyl-carrier protein] (n-C16:1) -> 1-hexadec-9-enoyl-sn-glycerol 3-phosphate + Acyl carrier protein in the cytosol. Glycerol-3-phosphate acyltransferase (C16:1) (EC 2.3.1.15), encoded by WP_072469181.1.
- Glycerol 3-phosphate + Octadecanoyl-ACP (n-C18:0ACP) -> 1-octadecanoyl-sn-glycerol 3-phosphate + Acyl carrier protein in the cytosol. Glycerol-3-phosphate acyltransferase (C18:0) (EC 2.3.1.15), encoded by WP_072469181.1.
- Glycerol 3-phosphate + Cis-octadec-11-enoyl-[acyl-carrier protein] (n-C18:1) -> 1-octadec-11-enoyl-sn-glycerol 3-phosphate + Acyl carrier protein in the cytosol. Glycerol-3-phosphate acyltransferase (C18:1) (EC 2.3.1.15), encoded by WP_072469181.1.
- 1-octadec-11-enoyl-sn-glycerol 3-phosphate + Cis-octadec-11-enoyl-[acyl-carrier protein] (n-C18:1) -> Acyl carrier protein + 1,2-dioctadec-11-enoyl-sn-glycerol 3-phosphate in the cytosol. 1-octadec-7-enoyl-sn-glycerol 3-phosphate O-acyltransferase (n-C18:1) (EC 2.3.1.51), no gene assigned.
- Glycerol 3-phosphate + NAD+ <-> Dihydroxyacetone phosphate + H+ + NADH in the cytosol. Glycerol-3-phosphate dehydrogenase (NAD) (EC 1.1.1.94), encoded by WP_034439729.1.
- 2-hexadecanoyl-sn-glycerol 3-phosphate + H2O -> Glycerol 3-phosphate + 2 H+ + Hexadecanoate (n-C16:0) in the cytosol. Lysophospholipase L2 (2-acylglycerophosphotidate, n-C16:0) (EC 3.1.1.5), no gene assigned.
- 2-hexadec-9-enoyl-sn-glycerol 3-phosphate + H2O -> Glycerol 3-phosphate + 2 H+ + Hexadecenoate (n-C16:1) in the cytosol. Lysophospholipase L2 (2-acylglycerophosphotidate, n-C16:1), no gene assigned.
- 2-Acyl-sn-glycero-3-phosphoethanolamine (n-C16:0) + H2O -> Sn-Glycero-3-phosphoethanolamine + H+ + Hexadecanoate (n-C16:0) in the cytosol. Lysophospholipase L2 (2-acylglycerophosphoethanolamine, n-C16:0) (EC 3.1.1.5), encoded by WP_083553335.1.
- Sn-Glycero-3-phosphoethanolamine + H2O -> Ethanolamine + Glycerol 3-phosphate + H+ in the cytosol. Glycerophosphodiester phosphodiesterase (Glycerophosphoethanolamine) (EC 3.1.4.46), no gene assigned.
- 2-Acyl-sn-glycero-3-phosphoethanolamine (n-C18:0) + H2O -> Sn-Glycero-3-phosphoethanolamine + H+ + Octadecanoate (n-C18:0) in the cytosol. Lysophospholipase L2 (2-acylglycerophosphoethanolamine, n-C18:0) (EC 3.1.1.5), encoded by WP_083553335.1.
- H2O + 1,2-ditetradec-7-enoyl-sn-glycerol 3-phosphate -> 1,2-Diacyl-sn-glycerol (ditetradec-7-enoyl, n-C14:1) + Phosphate in the periplasm. Phosphatidate phosphatase (periplasmic, n-C14:1), no gene assigned.
- H2O + 1,2-dioctadecanoyl-sn-glycerol 3-phosphate -> 1,2-Diacyl-sn-glycerol (dioctadecanoyl, n-C18:0) + Phosphate in the periplasm. Phosphatidate phosphatase (periplasmic, n-C18:0), no gene assigned.
- H2O + 1,2-dioctadec-11-enoyl-sn-glycerol 3-phosphate -> 1,2-Diacyl-sn-glycerol (dioctadec-11-enoyl, n-C18:1) + Phosphate in the periplasm. Phosphatidate phosphatase (periplasmic, n-C18:1), no gene assigned.
- H2O + Phosphatidylglycerophosphate (didodecanoyl, n-C12:0) -> Phosphatidylglycerol (didodecanoyl, n-C12:0) + Phosphate in the periplasm. Phosphatidylglycerol phosphate phosphatase (periplasm, n-C14:0) (EC 3.1.3.27), no gene assigned.
- 2 Phosphatidylglycerol (didodecanoyl, n-C12:0) <-> Cardiolipin (tetradodecanoyl, n-C12:0) + Glycerol in the periplasm. Cardiolipin synthase (periplasmic, n-C12:0), no gene assigned.
- Cardiolipin (tetradodecanoyl, n-C12:0) + H2O -> H+ + 1,2-didodecanoyl-sn-glycerol 3-phosphate + Phosphatidylglycerol (didodecanoyl, n-C12:0) in the periplasm. Cardiolipin hydrolase (periplasm, n-C12:0), no gene assigned.
- H2O + 1,2-didodecanoyl-sn-glycerol 3-phosphate -> 1,2-Diacyl-sn-glycerol (didodecanoyl, n-C12:0) + Phosphate in the periplasm. Phosphatidate phosphatase (periplasmic, n-C12:0), no gene assigned.
- H2O + 1,2-didodecanoyl-sn-glycerol 3-phosphate -> 2-dodecanoyl-sn-glycerol 3-phosphate + Dodecanoate (n-C12:0) in the periplasm. Phospholipase A1 (phosphatidate, n-C12:0) (periplasm) (EC 3.1.1.32), no gene assigned.
- 2 Phosphatidylglycerol (ditetradecanoyl, n-C14:0) <-> Cardiolipin (tetratetradecanoyl, n-C14:0) + Glycerol in the periplasm. Cardiolipin synthase (periplasmic, n-C14:0), no gene assigned.
- Cardiolipin (tetratetradecanoyl, n-C14:0) + H2O -> H+ + 1,2-ditetradecanoyl-sn-glycerol 3-phosphate + Phosphatidylglycerol (ditetradecanoyl, n-C14:0) in the periplasm. Cardiolipin hydrolase (periplasm, n-C14:0), no gene assigned.
- H2O + 1,2-ditetradecanoyl-sn-glycerol 3-phosphate -> 1,2-Diacyl-sn-glycerol (ditetradecanoyl, n-C14:0) + Phosphate in the periplasm. Phosphatidate phosphatase (periplasmic, n-C14:0), no gene assigned.
- 2 Phosphatidylglycerol (dihexadecanoyl, n-C16:0) <-> Cardiolipin (tetrahexadecanoyl, n-C16:0) + Glycerol in the periplasm. Cardiolipin synthase (periplasmic, n-C16:0), no gene assigned.
- Cardiolipin (tetrahexadecanoyl, n-C16:0) + H2O -> H+ + 1,2-dihexadecanoyl-sn-glycerol 3-phosphate + Phosphatidylglycerol (dihexadecanoyl, n-C16:0) in the periplasm. Cardiolipin hydrolase (periplasm, n-C16:0), no gene assigned.
- H2O + 1,2-dihexadecanoyl-sn-glycerol 3-phosphate -> 1,2-Diacyl-sn-glycerol (dihexadecanoyl, n-C16:0) + Phosphate in the periplasm. Phosphatidate phosphatase (periplasmic, n-C16:0) (EC 3.1.3.4), no gene assigned.
- H2O + 1,2-dihexadecanoyl-sn-glycerol 3-phosphate -> 2-hexadecanoyl-sn-glycerol 3-phosphate + Hexadecanoate (n-C16:0) in the periplasm. Phospholipase A1 (phosphatidate, n-C16:0) (periplasm) (EC 3.1.1.32), no gene assigned.
- 2 Phosphatidylglycerol (dihexadec-9-enoyl, n-C16:1) <-> Cardiolipin (tetrahexadec-9-enoyl, n-C16:1) + Glycerol in the periplasm. Cardiolipin synthase (periplasmic, n-C16:1), no gene assigned.
- Cardiolipin (tetrahexadec-9-enoyl, n-C16:1) + H2O -> H+ + 1,2-dihexadec-9-enoyl-sn-glycerol 3-phosphate + Phosphatidylglycerol (dihexadec-9-enoyl, n-C16:1) in the periplasm. Cardiolipin hydrolase (periplasm, n-C16:1), no gene assigned.
- H2O + 1,2-dihexadec-9-enoyl-sn-glycerol 3-phosphate -> 1,2-Diacyl-sn-glycerol (dihexadec-9-enoyl, n-C16:1) + Phosphate in the periplasm. Phosphatidate phosphatase (periplasmic, n-C16:1), no gene assigned.
- H2O + 1,2-dihexadec-9-enoyl-sn-glycerol 3-phosphate -> 2-hexadec-9-enoyl-sn-glycerol 3-phosphate + Hexadecenoate (n-C16:1) in the periplasm. Phospholipase A1 (phosphatidate, n-C16:1) (periplasm), no gene assigned.
- H2O + Phosphatidylglycerophosphate (ditetradecanoyl, n-C14:0) -> Phosphatidylglycerol (ditetradecanoyl, n-C14:0) + Phosphate in the periplasm. Phosphatidylglycerol phosphate phosphatase (periplasm, n-C14:0), no gene assigned.
- H2O + Phosphatidylglycerophosphate (dihexadecanoyl, n-C16:0) -> Phosphatidylglycerol (dihexadecanoyl, n-C16:0) + Phosphate in the periplasm. Phosphatidylglycerol phosphate phosphatase (periplasm, n-C16:0) (EC 3.1.3.27), no gene assigned.
- H2O + Phosphatidylglycerophosphate (dihexadec-9-enoyl, n-C16:1) -> Phosphatidylglycerol (dihexadec-9-enoyl, n-C16:1) + Phosphate in the periplasm. Phosphatidylglycerol phosphate phosphatase (periplasm, n-C16:1) (EC 3.1.3.27), no gene assigned.
- H2O + Phosphatidylglycerophosphate (dioctadecanoyl, n-C18:0) -> Phosphatidylglycerol (dioctadecanoyl, n-C18:0) + Phosphate in the periplasm. Phosphatidylglycerol phosphate phosphatase (periplasm, n-C18:0) (EC 3.1.3.27), no gene assigned.
- H2O + Phosphatidylglycerol (dioctadecanoyl, n-C18:0) -> 1-Acyl-sn-glycero-3-phosphoglycerol (n-C18:0) + H+ + Octadecanoate (n-C18:0) in the periplasm. Phospholipase A2 (phosphatidylglycerol, n-C18:0) (periplasm), no gene assigned.
- 1-Acyl-sn-glycero-3-phosphoglycerol (n-C18:0) + H2O -> Glycerophosphoglycerol + H+ + Octadecanoate (n-C18:0) in the periplasm. Lysophospholipase L1 (2-acylglycerophosphoglycerol, n-C18:0) (periplasm), no gene assigned.
- H2O + Phosphatidylglycerophosphate (dioctadec-11-enoyl, n-C18:1) -> Phosphatidylglycerol (dioctadec-11-enoyl, n-C18:1) + Phosphate in the periplasm. Phosphatidylglycerol phosphate phosphatase (periplasm, n-C18:1) (EC 3.1.3.27), no gene assigned.
- H2O + Phosphatidylglycerol (dioctadec-11-enoyl, n-C18:1) -> 1-Acyl-sn-glycero-3-phosphoglycerol (n-C18:1) + H+ + Octadecenoate (n-C18:1) in the periplasm. Phospholipase A2 (phosphatidylglycerol, n-C18:1) (periplasm), no gene assigned.
- 1-Acyl-sn-glycero-3-phosphoglycerol (n-C18:1) + H2O -> Glycerophosphoglycerol + H+ + Octadecenoate (n-C18:1) in the periplasm. Lysophospholipase L1 (2-acylglycerophosphoglycerol, n-C18:1) (periplasm), no gene assigned.
- H2O + Phosphatidylethanolamine (didodecanoyl, n-C12:0) -> 2-Acyl-sn-glycero-3-phosphoethanolamine (n-C12:0) + Dodecanoate (n-C12:0) + H+ in the periplasm. Phospholipase A1 (phosphatidylethanolamine, n-C12:0) (periplasm), no gene assigned.
- H2O + Phosphatidylethanolamine (ditetradecanoyl, n-C14:0) -> 2-Acyl-sn-glycero-3-phosphoethanolamine (n-C14:0) + H+ + Tetradecanoate (n-C14:0) in the periplasm. Phospholipase A1 (phosphatidylethanolamine, n-C14:0) (periplasm), no gene assigned.
- H2O + Phosphatidylethanolamine (dihexadecanoyl, n-C16:0) -> 2-Acyl-sn-glycero-3-phosphoethanolamine (n-C16:0) + H+ + Hexadecanoate (n-C16:0) in the periplasm. Phospholipase A1 (phosphatidylethanolamine, n-C16:0) (periplasm) (EC 3.1.1.32), no gene assigned.
- H2O + Phosphatidylethanolamine (dioctadecanoyl, n-C18:0) -> 2-Acyl-sn-glycero-3-phosphoethanolamine (n-C18:0) + H+ + Octadecanoate (n-C18:0) in the periplasm. Phospholipase A1 (phosphatidylethanolamine, n-C18:0) (periplasm) (EC 3.1.1.32), no gene assigned.
- H2O + Phosphatidylethanolamine (dioctadec-11-enoyl, n-C18:1) -> 2-Acyl-sn-glycero-3-phosphoethanolamine (n-C18:1) + H+ + Octadecenoate (n-C18:1) in the periplasm. Phospholipase A1 (phosphatidylethanolamine, n-C18:1) (periplasm), no gene assigned.

Subsystem: Glycerophospholipid metabolism